PIAS4: predicted functional interactions
Reactome functional interaction network. Organism: Homo sapiens.

PIAS4 has a predicted functional interaction (classifier score) with BTAF1 (0.89), CHD3 (0.91), HIC1 (0.94), LEF1 (0.91), MEN1 (0.91), PIAS1 (0.95), PIAS2 (0.96), RELA (0.91), SATB1 (0.92), SENP1 (0.89), TCERG1 (0.89), TLE4 (0.90), TP53 (0.93), ZMIZ2 (0.89).